Alternate Carbon Metabolism in Marivita geojedonensis DPG 138
Subsystem of EMBL GEMs Marivita geojedonensis DPG 138, a genome-scale metabolic model of Marivita geojedonensis DPG 138. It holds 105 reactions and 91 genes.
The model file names no subsystems; reactions are grouped by the subsystem or pathway that their identifiers have in BiGG, VMH, KEGG or MetaCyc, so a group may be only a fragment of its pathway.

1. 2-dehydro-D-gluconate reductase (NADH) (2DGLCNRx)
   H+ + NADH + 2-Dehydro-D-gluconate -> D-Gluconate + NAD+  (cytosol)
   Genes: WP_085635223.1

2. 5-dehydro-D-gluconate reductase (5DGLCNR), EC 1.1.1.69
   5-Dehydro-D-gluconate + H+ + NADPH <-> D-Gluconate + NADP+  (cytosol)
   Genes: WP_085639817.1

3. 2-dehydro-D-gluconate reductase (NADPH) (2DGLCNRy), EC 1.1.1.215
   H+ + NADPH + 2-Dehydro-D-gluconate -> D-Gluconate + NADP+  (cytosol)
   Genes: WP_085635223.1

4. 2hh24dd hydratase (2HH24DDH1)
   H2O + 2-Hydroxyhepta-2-4-dienedioate -> 2,4-Dihydroxyhept-2-enedioate  (cytosol)

5. 2,4-dihydroxyhept-2-ene-1,7-dioic acid aldolase (DHEDAA), EC 4.1.2.52
   2,4-Dihydroxyhept-2-enedioate -> Pyruvate + Succinic semialdehyde  (cytosol)
   Genes: WP_085634794.1

6. 2-dehydro-3-deoxy-6-phosphogalactonate aldolase (DDPGALA), EC 4.1.2.55
   2-Dehydro-3-deoxy-D-galactonate 6-phosphate <-> Glyceraldehyde 3-phosphate + Pyruvate  (cytosol)
   Genes: WP_085638918.1

7. Methylisocitrate lyase (MCITL2), EC 4.1.3.30
   Methylisocitrate <-> Pyruvate + Succinate  (cytosol)
   Genes: WP_085637748.1

8. 3-oxoacid CoA-transferase (Succinyl-CoA: 3-methylbutanoate) (OCOAT2r)
   Succinyl-CoA + 3-Methylbutanoic acid <-> Succinate + Isovaleryl-CoA  (cytosol)

9. 4-methyl-2-oxopentaoate dehydrogenase (ferredoxin) (VOR1b)
   4-Methyl-2-oxopentanoate + CoA + Ferredoxin (oxidized form 4:2) <-> CO2 + H+ + Isovaleryl-CoA + Ferredoxin (reduced form 4:2)  (cytosol)

10. 3-methyl-2-oxopentanoate dehydrogenase (ferredoxin) (VOR3b)
   (S)-3-Methyl-2-oxopentanoate + CoA + Ferredoxin (oxidized form 4:2) <-> CO2 + H+ + 2-Methylbutanoyl-CoA + Ferredoxin (reduced form 4:2)  (cytosol)

11. Arabinose-5-phosphate isomerase (A5PISO), EC 5.3.1.13
   D-Ribulose 5-phosphate <-> D-Arabinose 5-phosphate  (cytosol)
   Genes: WP_085641410.1

12. N-acetylmuramate 6-phosphate hydrolase (ACM6PH), EC 4.2.1.126
   N-acetylmuramate 6-phosphate + H2O -> N-Acetyl-D-glucosamine 6-phosphate + D-Lactate  (cytosol)

13. N-acetylglucosamine-6-phosphate deacetylase (AGDC), EC 3.5.1.25
   N-Acetyl-D-glucosamine 6-phosphate + H2O -> Acetate + D-Glucosamine 6-phosphate  (cytosol)
   Genes: WP_085637151.1

14. Alcohol dehydrogenase (glycerol) (ALCD19), EC 1.1.1.72
   D-Glyceraldehyde + H+ + NADH <-> Glycerol + NAD+  (cytosol)
   Genes: WP_085634868.1 or WP_085635123.1

15. Glycerol kinase (GLYK), EC 2.7.1.30
   ATP + Glycerol -> ADP + Glycerol 3-phosphate + H+  (cytosol)
   Genes: WP_085635700.1

16. Glycerol-3-phosphate dehydrogenase (NADP) (G3PD2), EC 1.1.1.94
   Glycerol 3-phosphate + NADP+ <-> Dihydroxyacetone phosphate + H+ + NADPH  (cytosol)
   Genes: WP_085638018.1 or WP_085638115.1

17. Alcohol dehydrogenase (butanol) (ALCD4), EC 1.1.1, 1.1.1.-
   NAD+ + Butanol <-> Butanal + H+ + NADH  (cytosol)
   Genes: WP_085635123.1

18. Aldehyde dehydrogenase (butanal, NAD) (ALDD4)
   Butanal + H2O + NAD+ -> Butyrate (n-C4:0) + 2 H+ + NADH  (cytosol)
   Genes: WP_085635023.1

19. Aldehyde dehydrogenase (phenylacetaldehyde, NAD) (ALDD19xr), EC 1.2.1.5
   H2O + NAD+ + Phenylacetaldehyde <-> 2 H+ + NADH + Phenylacetic acid  (cytosol)
   Genes: WP_085634884.1 or WP_085635940.1

20. Phenylacetate-CoA ligase (PACCOAL), EC 6.2.1.30
   ATP + CoA + Phenylacetic acid -> AMP + Phenylacetyl-CoA + Diphosphate  (cytosol)
   Genes: WP_085635427.1 or WP_085635982.1

21. Ring 1,2-phenylacetyl-CoA epoxidase (NADPH) (PACCOAE)
   H+ + NADPH + O2 + Phenylacetyl-CoA -> H2O + NADP+ + Ring 1,2-epoxyphenylacetyl-CoA  (cytosol)
   Genes: WP_085635984.1 and WP_085635985.1 and WP_085635986.1 and WP_085636130.1 and WP_085637655.1

22. Ring 1,2-epoxyphenylacetyl-CoA isomerase (oxepin-CoA forming) (REPHACCOAI)
   Ring 1,2-epoxyphenylacetyl-CoA <-> 2-oxepin-2(3H)-ylideneacetyl-CoA  (cytosol)
   Genes: WP_085637372.1

23. Oxepin-CoA hydrolase/ 3-oxo-5,6-dehydrosuberyl-CoA semialdehyde dehydrogenase (NADP+) (OXCOAHDH)
   2-oxepin-2(3H)-ylideneacetyl-CoA + 2 H2O + NADP+ -> 3-oxo-5,6-dehydrosuberyl-CoA + 2 H+ + NADPH  (cytosol)
   Genes: WP_085635980.1

24. 3-oxo-5,6-dehydrosuberyl-CoA thiolase (OXDHCOAT), EC 2.3.1.223
   3-oxo-5,6-dehydrosuberyl-CoA + CoA -> 2,3-dehydroadipyl-CoA + Acetyl-CoA  (cytosol)

25. 2,3-dehydroadipyl-CoA hydratase (DHACOAH), EC 4.2.1.17
   2,3-dehydroadipyl-CoA + H2O <-> (3S)-3-Hydroxyadipyl-CoA  (cytosol)
   Genes: WP_085636240.1

26. 3-hydroxyadipyl-CoA dehydrogenase (NAD+) (HADPCOADH3), EC 1.1.1.35
   (3S)-3-Hydroxyadipyl-CoA + NAD+ <-> H+ + NADH + 3-Oxoadipyl-CoA  (cytosol)

27. Aldehyde dehydrogenase (propanal, NADP) (ALDD3y)
   H2O + NADP+ + Propanal -> 2 H+ + NADPH + Propionate (n-C3:0)  (cytosol)
   Genes: WP_085635023.1

28. Acetate-CoA ligase (ADP-forming) (ACCOAL), EC 6.2.1.13
   ATP + CoA + Propionate (n-C3:0) -> ADP + Phosphate + Propanoyl-CoA  (cytosol)
   Genes: WP_085641688.1

29. 2-methylcitrate synthase (MCITS), EC 2.3.3.5
   H2O + Oxaloacetate + Propanoyl-CoA -> 2-Methylcitrate + CoA + H+  (cytosol)

30. 2-methylcitrate dehydratase (MCITD), EC 4.2.1.79
   2-Methylcitrate -> Cis-2-Methylaconitate + H2O  (cytosol)

31. 2-methylisocitrate dehydratase (MICITDr), EC 4.2.1.99
   Cis-2-Methylaconitate + H2O <-> Methylisocitrate  (cytosol)
   Genes: WP_085639344.1

32. Phosphate acetyltransferase (PTA2), EC 2.3.1.8
   Phosphate + Propanoyl-CoA -> CoA + Propanoyl phosphate  (cytosol)
   Genes: WP_085635098.1

33. Propionate kinase (PPAKr), EC 2.7.2.15
   ADP + Propanoyl phosphate <-> ATP + Propionate (n-C3:0)  (cytosol)
   Genes: WP_085635099.1

34. Allantoate amidohydrolase (ALLTAMH), EC 3.5.3.9
   Allantoate + 2 H+ + 2 H2O -> CO2 + 2 Ammonium + (-)-Ureidoglycolate  (cytosol)
   Genes: WP_085635416.1

35. L-fucose isomerase (ARABDI), EC 5.3.1.3
   D Arabinose <-> D-Ribulose  (cytosol)
   Genes: WP_085638277.1

36. L-arabinose isomerase (ARAI), EC 5.3.1.4
   L-Arabinose <-> L-Ribulose  (cytosol)

37. L-ribulokinase (L-ribulose) (RBK_L1), EC 2.7.1.16
   ATP + L-Ribulose -> ADP + H+ + L-Ribulose 5-phosphate  (cytosol)

38. L-ribulose-phosphate 4-epimerase (RBP4E), EC 5.1.3.4
   L-Ribulose 5-phosphate <-> D-Xylulose 5-phosphate  (cytosol)
   Genes: WP_085635468.1

39. 3,5-cyclic-nucleotide phosphodiesterase (CDGUNPD)
   H2O + Cyclic diguanosine monophosphate -> H+ + 5-Phosphoguanylyl(3->5)guanosine  (cytosol)
   Genes: WP_085635905.1 or WP_085636637.1 or WP_085636890.1 or WP_085640181.1 or WP_085640590.1

40. Cytidine hydrolase (CYTDH), EC 3.2.2.8
   Cytidine + H2O -> Cytosine + D-Ribose  (cytosol)
   Genes: WP_085637468.1

41. Ribokinase (RBK), EC 2.7.1.15
   ATP + D-Ribose -> ADP + H+ + Alpha-D-Ribose 5-phosphate  (cytosol)
   Genes: WP_085638271.1

42. Phosphopentomutase (PPM), EC 5.4.2, 5.4.2.2, 5.4.2.7
   Alpha-D-Ribose 1-phosphate <-> Alpha-D-Ribose 5-phosphate  (cytosol)
   Genes: WP_085634719.1 or WP_085636214.1

43. Deoxyribokinase (DRBK), EC 2.7.1.15
   ATP + Deoxyribose -> 2-Deoxy-D-ribose 5-phosphate + ADP + H+  (cytosol)
   Genes: WP_085638271.1

44. Deoxyribose-phosphate aldolase (DRPA), EC 4.1.2.4
   2-Deoxy-D-ribose 5-phosphate -> Acetaldehyde + Glyceraldehyde 3-phosphate  (cytosol)
   Genes: WP_085635025.1

45. Aldehyde dehydrogenase (acetaldehyde, NAD) (ALDD2x), EC 1.2.1.5
   Acetaldehyde + H2O + NAD+ -> Acetate + 2 H+ + NADH  (cytosol)
   Genes: WP_085635023.1 or WP_085635111.1 or WP_085635554.1 or WP_085635940.1 or WP_085636095.1

46. Aldehyde dehydrogenase (acetaldehyde, NADP) (ALDD2y), EC 1.2.1.5
   Acetaldehyde + H2O + NADP+ -> Acetate + 2 H+ + NADPH  (cytosol)
   Genes: WP_085634884.1 or WP_085635023.1

47. Phosphopentomutase 2 (deoxyribose) (PPM2), EC 5.4.2.7
   2-Deoxy-D-ribose 1-phosphate <-> 2-Deoxy-D-ribose 5-phosphate  (cytosol)
   Genes: WP_085636214.1

48. Formyl-CoA Transferase (FORCT), EC 2.8.3.16
   Formyl-CoA + Oxalate <-> Formate + Oxalyl-CoA  (cytosol)
   Genes: WP_085635627.1 or WP_085640964.1

49. Glycerol-2-phosphate phosphatase (G2PP), EC 3.1.3.19
   Glycerol 2-phosphate + H2O -> Glycerol + Phosphate  (cytosol)
   Genes: WP_085639705.1 or WP_085639998.1

50. Galactonate dehydratase (GALCTND), EC 4.2.1.6
   D-Galactonate -> 2-Dehydro-3-deoxy-D-galactonate + H2O  (cytosol)
   Genes: WP_085636267.1 or WP_085638918.1

51. 2-dehydro-3-deoxygalactonokinase (DDGALK), EC 2.7.1.58
   2-Dehydro-3-deoxy-D-galactonate + ATP -> 2-Dehydro-3-deoxy-D-galactonate 6-phosphate + ADP + H+  (cytosol)
   Genes: WP_085638920.1

52. A-galactosidase (melibiose) (GALS3), EC 3.2.1.22
   H2O + Melibiose -> D-Galactose + D-Glucose  (cytosol)
   Genes: WP_085638927.1

53. Galactokinase (GALKr), EC 2.7.1.6
   ATP + D-Galactose <-> ADP + Alpha-D-Galactose 1-phosphate + H+  (cytosol)

54. UDPglucose--hexose-1-phosphate uridylyltransferase (UGLT), EC 2.7.7.12
   Alpha-D-Galactose 1-phosphate + UDPglucose <-> D-Glucose 1-phosphate + UDPgalactose  (cytosol)

55. Phosphoglucomutase (PGMT), EC 5.4.2.5
   D-Glucose 1-phosphate <-> D-Glucose 6-phosphate  (cytosol)
   Genes: WP_085636765.1 or WP_085639255.1

56. Alpha,alpha-trehalose-phosphate synthase (UDP-forming) (TRE6PS), EC 2.4.1.15
   D-Glucose 6-phosphate + UDPglucose -> H+ + Alpha,alpha'-Trehalose 6-phosphate + UDP  (cytosol)

57. Trehalose-6-phosphate hydrolase (TRE6PH), EC 3.2.1.93
   H2O + Alpha,alpha'-Trehalose 6-phosphate -> D-Glucose 6-phosphate + D-Glucose  (cytosol)
   Genes: WP_085638894.1

58. Trehalose-phosphatase (TRE6PP), EC 3.1.3.12
   H2O + Alpha,alpha'-Trehalose 6-phosphate -> Phosphate + Trehalose  (cytosol)
   Genes: WP_085635099.1

59. Maltose trehalose isomerase (MTI), EC 5.4.99.16
   Trehalose <-> Maltose  (cytosol)
   Genes: WP_085637079.1

60. Amylomaltase (maltotriose) (AMALT1), EC 2.4.1.25
   Maltose + Maltotriose -> D-Glucose + Maltotetraose  (cytosol)
   Genes: WP_085634718.1

61. Amylomaltase (maltotetraose) (AMALT2), EC 2.4.1.25
   Maltose + Maltotetraose -> D-Glucose + Maltopentaose  (cytosol)
   Genes: WP_085634718.1

62. Amylomaltase (maltopentaose) (AMALT3), EC 2.4.1.25
   Maltose + Maltopentaose -> D-Glucose + Maltohexaose  (cytosol)
   Genes: WP_085634718.1

63. Amylomaltase (maltohexaose) (AMALT4), EC 2.4.1.25
   Maltose + Maltohexaose -> D-Glucose + Maltoheptaose  (cytosol)
   Genes: WP_085634718.1

64. Maltodextrin glucosidase (maltoheptaose) (MLTG5), EC 3.2.1.20
   H2O + Maltoheptaose -> D-Glucose + Maltohexaose  (cytosol)
   Genes: WP_085638894.1

65. Maltodextrin glucosidase (maltohexaose) (MLTG4), EC 3.2.1.20
   H2O + Maltohexaose -> D-Glucose + Maltopentaose  (cytosol)
   Genes: WP_085638894.1

66. Maltodextrin glucosidase (maltopentaose) (MLTG3), EC 3.2.1.74
   H2O + Maltopentaose -> D-Glucose + Maltotetraose  (cytosol)
   Genes: WP_085638894.1

67. Maltodextrin glucosidase (maltotetraose) (MLTG2)
   H2O + Maltotetraose -> D-Glucose + Maltotriose  (cytosol)
   Genes: WP_085638894.1

68. Maltodextrin glucosidase (maltotriose) (MLTG1), EC 3.2.1.20
   H2O + Maltotriose -> D-Glucose + Maltose  (cytosol)
   Genes: WP_085638894.1

69. UDPglucose 4-epimerase (UDPG4E), EC 5.1.3.2
   UDPglucose <-> UDPgalactose  (cytosol)
   Genes: WP_085634958.1 or WP_085635200.1

70. Glucarate dehydratase (GLCRD), EC 4.2.1.40
   D-Glucarate -> 5-Dehydro-4-deoxy-D-glucarate + H2O  (cytosol)

71. 5-dehydro-4-deoxyglucarate aldolase (GLCRAL), EC 4.1.2.20
   5-Dehydro-4-deoxy-D-glucarate -> 2-Hydroxy-3-oxopropanoate + Pyruvate  (cytosol)
   Genes: WP_085640291.1

72. Hydroxypyruvate isomerase (HPYRI), EC 5.3.1.22
   Hydroxypyruvate <-> 2-Hydroxy-3-oxopropanoate  (cytosol)
   Genes: WP_085639947.1

73. Tartronate semialdehyde reductase (TRSARr), EC 1.1.1.60
   2-Hydroxy-3-oxopropanoate + H+ + NADH <-> (R)-Glycerate + NAD+  (cytosol)
   Genes: WP_085639390.1 or WP_085640475.1 or WP_085641486.1

74. Glucuronate isomerase (D-glucuronate) (GUI1), EC 5.3.1.12
   D-Glucuronate <-> D-Fructuronate  (cytosol)

75. Mannonate oxidoreductase (MANAO), EC 1.1.1.57
   D-Mannonate + NAD+ <-> D-Fructuronate + H+ + NADH  (cytosol)
   Genes: WP_085635260.1

76. Hydroxypyruvate reductase (NADH) (HPYRRx), EC 1.1.1.81
   H+ + Hydroxypyruvate + NADH -> (R)-Glycerate + NAD+  (cytosol)
   Genes: WP_085634668.1 or WP_085635038.1 or WP_085635223.1 or WP_085639493.1

77. Hydroxypyruvate reductase (NADPH) (HPYRRy), EC 1.1.1.81
   H+ + Hydroxypyruvate + NADPH -> (R)-Glycerate + NADP+  (cytosol)
   Genes: WP_085634668.1 or WP_085635223.1

78. Ketoinositol reductase (INOSR)
   Myo-Inositol + NADP+ <-> H+ + NADPH + 2-Inosose  (cytosol)
   Genes: WP_085634736.1 or WP_085641518.1

79. B-galactosidase (LACZ), EC 3.2.1.23
   H2O + Lactose -> D-Galactose + D-Glucose  (cytosol)
   Genes: WP_085638912.1

80. Lactaldehyde dehydrogenase (LCADi), EC 1.2.1.22
   H2O + L-Lactaldehyde + NAD+ -> 2 H+ + L-Lactate + NADH  (cytosol)
   Genes: WP_085634868.1 or WP_085635023.1 or WP_085636095.1

81. Lacaldehyde reductase (S-propane-1,2-diol forming) (LCARS), EC 1.1.1.77
   H+ + L-Lactaldehyde + NADH <-> (S)-Propane-1,2-diol + NAD+  (cytosol)

82. Malate decarboxylating oxidoreductase (decarboxylating) (MALDDH), EC 1.1.1.83
   D-Malate + NAD+ -> CO2 + NADH + Pyruvate  (cytosol)
   Genes: WP_085638035.1 or WP_085638096.1

83. Methylmalonyl-CoA mutase (MMM)
   Succinyl-CoA -> (S)-Methylmalonyl-CoA  (cytosol)
   Genes: WP_085635717.1

84. Methylmalonyl-CoA epimerase (MME), EC 5.1.99.1
   (R)-Methylmalonyl-CoA <-> (S)-Methylmalonyl-CoA  (cytosol)
   Genes: WP_085641049.1 or WP_085641229.1

85. Methylmalonyl-CoA mutase (MMM2), EC 5.4.99.2
   Succinyl-CoA -> (R)-Methylmalonyl-CoA  (cytosol)
   Genes: WP_085635717.1

86. D-mannonate hydrolyase (MNNH), EC 4.2.1.8
   D-Mannonate -> 2-Dehydro-3-deoxy-D-gluconate + H2O  (cytosol)

87. 2-dehydro-3-deoxygluconokinase (DDGLK), EC 2.7.1.45
   2-Dehydro-3-deoxy-D-gluconate + ATP -> 2-Dehydro-3-deoxy-D-gluconate 6-phosphate + ADP + H+  (cytosol)

88. Phosphoglycolate phosphatase (PGLYCP), EC 3.1.3.18
   2-Phosphoglycolate + H2O -> Glycolate + Phosphate  (cytosol)
   Genes: WP_085635791.1 or WP_085639255.1 or WP_085641071.1

89. Glycolate oxidase (GLYCTO2)
   Glycolate + Ubiquinone-8 -> Glyoxylate + Ubiquinol-8  (cytosol)
   Genes: (WP_085635067.1 and WP_085635068.1) or (WP_085635067.1 and WP_085635068.1 and WP_085635069.1)

90. Glycolate oxidase (GLYCTO3)
   Glycolate + Menaquinone 8 -> Glyoxylate + Menaquinol 8  (cytosol)
   Genes: (WP_085635067.1 and WP_085635068.1) or (WP_085635067.1 and WP_085635068.1 and WP_085635069.1)

91. Glycolate oxidase (GLYCTO4)
   2-Demethylmenaquinone 8 + Glycolate -> 2-Demethylmenaquinol 8 + Glyoxylate  (cytosol)
   Genes: (WP_085635067.1 and WP_085635068.1) or (WP_085635067.1 and WP_085635068.1 and WP_085635069.1)

92. Phosphomannomutase (PMANM), EC 5.4.2.8
   D-Mannose 1-phosphate <-> D-Mannose 6-phosphate  (cytosol)
   Genes: WP_085641415.1

93. Mannose-6-phosphate isomerase (MAN6PI), EC 5.3.1.8
   D-Mannose 6-phosphate <-> D-Fructose 6-phosphate  (cytosol)
   Genes: WP_085635201.1

94. Sorbitol-6-phosphate dehydrogenase (SBTPD), EC 1.1.1.140
   NAD+ + D-Sorbitol 6-phosphate <-> D-Fructose 6-phosphate + H+ + NADH  (cytosol)
   Genes: WP_085639163.1

95. Mannose 6-phosphate phosphatase (MN6PP)
   H2O + D-Mannose 6-phosphate -> D-Mannose + Phosphate  (cytosol)
   Genes: WP_085639970.1

96. Hexokinase (D-mannose:ATP) (HEX4), EC 2.7.1.7
   ATP + D-Mannose -> ADP + H+ + D-Mannose 6-phosphate  (cytosol)

97. Sucrose hydrolyzing enzyme (SUCR), EC 3.2.1.48
   H2O + Sucrose -> D-Fructose + D-Glucose  (cytosol)
   Genes: WP_085638894.1

98. Hexokinase (D-fructose:ATP) (HEX7), EC 2.7.1.4
   ATP + D-Fructose -> ADP + D-Fructose 6-phosphate + H+  (cytosol)
   Genes: WP_085635583.1 or WP_085637692.1

99. Uridine hydrolase (URIH), EC 3.2.2.3
   H2O + Uridine -> D-Ribose + Uracil  (cytosol)
   Genes: WP_085637468.1

100. Xylose isomerase (XYLI1), EC 5.3.1.5
   D-Xylose <-> D-Xylulose  (cytosol)

101. Xylulokinase (XYLK), EC 2.7.1.17
   ATP + D-Xylulose -> ADP + H+ + D-Xylulose 5-phosphate  (cytosol)
   Genes: WP_085640613.1

102. Gamma-glutamyl-gamma aminobutyric acid dehydrogenase (GGGABADr), EC 1.2.1.-
   Gamma-glutamyl-gamma-butyraldehyde + H2O + NADP+ <-> Gamma-glutamyl-gamma aminobutyric acid + 2 H+ + NADPH  (cytosol)
   Genes: WP_085636095.1

103. Gamma-glutamyl-gamma-aminobutyric acid hydrolase (GGGABAH), EC 3.5.1.94
   Gamma-glutamyl-gamma aminobutyric acid + H2O -> 4-Aminobutanoate + L-Glutamate  (cytosol)
   Genes: WP_085640332.1

104. Gamma glutamyl putrescine synthase (GGPTRCS), EC 6.3.1.11
   ATP + L-Glutamate + Putrescine -> ADP + Gamma-glutamyl-putrescine + H+ + Phosphate  (cytosol)
   Genes: WP_085636470.1

105. Gamma glutamyl putrescine oxidase (GGPTRCO)
   Gamma-glutamyl-putrescine + H2O + O2 -> Gamma-glutamyl-gamma-butyraldehyde + Hydrogen peroxide + Ammonium  (cytosol)
   Genes: WP_085636469.1